One subsystem of Hypericibacter-adhaerens (paromita98/RECONSTRUCTION-OF-GENOME-SCALE-METABOLIC-MODEL), a genome-scale metabolic model of Hypericibacter adhaerens: 7 reactions and 7 genes.

- 4 H+ + O2 + 4 Cytochrome c2+ => 2 H2O + 4 Cytochrome c3+ in the cytosol. Ferrocytochrome-c:oxygen oxidoreductase (EC 1.9.3.1), encoded by (NZ_CP042582_1_751899_753356 or NZ_CP042582_1_861185_862786) and (NZ_CP042582_1_753386_754063 or NZ_CP042582_1_860386_861090) and NZ_CP042582_1_864673_865464.
- Fumarate + Menaquinol 8 => Succinate + Menaquinone 8 in the cytosol. fumarate reductase (EC 1.3.5.1), encoded by NZ_CP042582_1_5242369_5241689 or NZ_CP042582_1_5247734_5245953.
- Succinate + Ubiquinone-8 => Fumarate + Ubiquinol-8 in the cytosol. fumarate reductase complex (i.e. FRD, involved in anaerobic respiration, repressed in aerobic respiration) (EC 1.3.5.1), encoded by NZ_CP042582_1_5242369_5241689 or NZ_CP042582_1_5247734_5245953.
- Fumarate + 2-Demethylmenaquinol 8 => Succinate + 2-Demethylmenaquinone 8 in the cytosol. fumarate reductase (EC 1.3.5.1), encoded by NZ_CP042582_1_5242369_5241689 or NZ_CP042582_1_5247734_5245953.
- Succinate + Ubiquinone-6 => Fumarate + Ubiquinol-6 in the cytosol. Succinic dehydrogenase (EC 1.3.5.1), encoded by NZ_CP042582_1_5242369_5241689 or NZ_CP042582_1_5247734_5245953.
- Fumarate [cytosol] + mql7 [extracellular space] <=> Succinate [cytosol] + Menaquinone 7 [extracellular space]. succinate dehydrogenase (menaquinol 7:0 proton) (EC 1.3.5.1), encoded by NZ_CP042582_1_5242369_5241689 or NZ_CP042582_1_5247734_5245953.
- Fumarate [cytosol] + methymenaquinol 7 [extracellular space] => Succinate [cytosol] + methylmenaquinone 7 [extracellular space]. succinate dehydrogenase (methylmenaquinol 7: 0proton) (EC 1.3.5.1), encoded by NZ_CP042582_1_5242369_5241689 or NZ_CP042582_1_5247734_5245953.

Genes: NZ_CP042582_1_751899_753356, NZ_CP042582_1_861185_862786, NZ_CP042582_1_753386_754063, NZ_CP042582_1_860386_861090, NZ_CP042582_1_864673_865464, NZ_CP042582_1_5242369_5241689, NZ_CP042582_1_5247734_5245953

Subsystem: succinate to chytochrome c oxidase via cytochrome c6